D-Amino acid metabolism - Shigella dysenteriae 1617 (serotype 1)
KEGG pathway sdz00470
Organism: Shigella dysenteriae 1617 (serotype 1) (Prokaryotes > Bacteria > Enterobacteria > Shigella)
The steps and any description are KEGG's general ones. This genome's genes are matched to them by orthology.
Class: Metabolism > Metabolism of other amino acids

Reactions
- L-Arginine <=> D-Arginine (R00567, EC 5.1.1.10). Catalysed by amino-acid racemase: Asd1617_04091.
- L-Alanine <=> D-Alanine (R00401, EC 5.1.1.1). Catalysed by alanine racemase: Asd1617_01606, Asd1617_05947.
- D-Alanine => D-Alanyl-D-alanine. ATP + 2 D-Alanine <=> ADP + Orthophosphate + D-Alanyl-D-alanine (R01150, EC 6.3.2.4). Catalysed by D-alanine-D-alanine ligase: Asd1617_00144, Asd1617_00474.
- L-Glutamine <=> D-Glutamine (R00579, EC 5.1.1.10). Catalysed by amino-acid racemase: Asd1617_04091.
- D-Glutamine => D-Glutamate. D-Glutamine + H2O <=> D-Glutamate + Ammonia (R01579, EC 3.5.1.2). Catalysed by glutaminase: Asd1617_02184, Asd1617_00562.
- D-Glutamate => UDP-N-acetylmuramoyl-L-alanyl-D-glutamate. ATP + UDP-N-acetylmuramoyl-L-alanine + D-Glutamate <=> ADP + Orthophosphate + UDP-N-acetylmuramoyl-L-alanyl-D-glutamate (R02783, EC 6.3.2.9). Catalysed by UDP-N-acetylmuramoylalanine--D-glutamate ligase: Asd1617_00139.
- N-Acetyl-D-glutamate <=> N-Acetyl-L-glutamate (R13097, EC 5.1.1.25). Catalysed by L-Ala-D/L-Glu epimerase / N-acetyl-D-glutamate racemase: Asd1617_01840.
- L-Glutamate <=> D-Glutamate (R00260, EC 5.1.1.3). Catalysed by glutamate racemase: Asd1617_04951.
- L-Serine <=> D-Serine (R00589, EC 5.1.1.10). Catalysed by amino-acid racemase: Asd1617_04091.
- D-Serine <=> Pyruvate. D-Serine <=> Pyruvate + Ammonia (R00221, EC 4.3.1.18). Catalysed by D-serine dehydratase: Asd1617_03446.
- L-Ornithine <=> D-Ornithine (R00672, EC 5.1.1.10). Catalysed by amino-acid racemase: Asd1617_04091.
- D-Phenylalanine => Phenylpyruvate. D-Phenylalanine + H2O + Quinone <=> Phenylpyruvate + Ammonia + Hydroquinone (R01374, EC 1.4.5.1). Catalysed by D-amino-acid dehydrogenase: Asd1617_01604.
- L-Cysteine <=> D-Cysteine (R00903, EC 5.1.1.10). Catalysed by amino-acid racemase: Asd1617_04091.
- D-Cysteine => Pyruvate. D-Cysteine + H2O <=> Hydrogen sulfide + Ammonia + Pyruvate (R01874, EC 4.4.1.15). Catalysed by D-cysteine desulfhydrase: Asd1617_01417.
- LL-2,6-Diaminoheptanedioate <=> meso-2,6-Diaminoheptanedioate (R02735, EC 5.1.1.7). Catalysed by diaminopimelate epimerase: Asd1617_05160.
- meso-2,6-Diaminoheptanedioate => L-Lysine. meso-2,6-Diaminoheptanedioate <=> L-Lysine + CO2 (R00451, EC 4.1.1.20). Catalysed by diaminopimelate decarboxylase: Asd1617_04089.
- L-Lysine <=> D-Lysine (R00460, EC 5.1.1.10). Catalysed by amino-acid racemase: Asd1617_04091.
